One subsystem of EMBL GEMs Alicyclobacillus macrosporangiidus CPP55, a genome-scale metabolic model of Alicyclobacillus macrosporangiidus CPP55: 7 reactions and 9 genes.
The model file names no subsystems; reactions are grouped by the subsystem or pathway that their identifiers have in BiGG, VMH, KEGG or MetaCyc, so a group may be only a fragment of its pathway.

- Acetyl-CoA + Decanoyl CoA ⇌ 3-Oxododecanoyl-CoA + Coenzyme A in the cytosol. Acetyl CoA C acyltransferase  decanoyl CoA (EC 2.3.1.16), encoded by WP_029423225.1.
- Acetyl-CoA + Dodecanoyl CoA n C120CoA ⇌ 3-Oxotetradecanoyl-CoA + Coenzyme A in the cytosol. Acetyl CoA C acyltransferase  dodecanoyl CoA, encoded by WP_029423225.1.
- O2 + 2 2-Methylbutanoyl-CoA → 2 H2O + 2 Trans-2-Methylbut-2-enoyl-CoA in the cytosol. Acyl CoA dehydrogenase  2 methylbutnoyl CoA (EC 1.3.99.2), encoded by WP_029420798.1 or WP_029423091.1 or WP_029423226.1.
- Nicotinamide adenine dinucleotide + Decanoyl CoA ⇌ Trans-Dec-2-enoyl-CoA + H+ + Nicotinamide adenine dinucleotide - reduced in the cytosol. Acyl CoA dehydrogenase  decanoyl CoA (EC 1.1.1, 1.3.99.3), encoded by WP_029422240.1 or WP_029422241.1.
- Nicotinamide adenine dinucleotide + Dodecanoyl CoA n C120CoA ⇌ H+ + Nicotinamide adenine dinucleotide - reduced + Trans Dodec 2 enoyl CoA in the cytosol. Acyl CoA dehydrogenase  dodecanoyl CoA, encoded by WP_029422240.1 or WP_029422241.1.
- Nicotinamide adenine dinucleotide + 3-Hydroxy-2-methylpropanoate → H+ + Nicotinamide adenine dinucleotide - reduced + S Methylmalonate semialdehyde in the cytosol. 3 hydroxyacyl CoA dehydrogenase, encoded by WP_029423224.1.
- Acetyl-CoA + 17 H+ + 6 Malonyl-CoA + 12 Nicotinamide adenine dinucleotide phosphate - reduced → 6 CO2 + 7 Coenzyme A + 5 H2O + 12 Nicotinamide adenine dinucleotide phosphate + Tetradecanoate (n-C14:0) in the cytosol. B-ketoacyl synthetase (n-C14:0) (EC 2.3.1.41), encoded by WP_029420548.1 and WP_029420552.1.

Genes: WP_029423225.1, WP_029420798.1, WP_029423091.1, WP_029423226.1, WP_029422240.1, WP_029422241.1, WP_029423224.1, WP_029420548.1, WP_029420552.1

Subsystem: Lipids